Siroheme biosynthesis in Yoonia rosea

Class: Porphyrin-containing compound metabolism. Proteins placed by automatic annotation (unreviewed entries).

Sub-pathway: sirohydrochlorin from precorrin-2
Step 1 of 1: precorrin-2 dehydrogenase (EC 1.3.1.76). Genes: SAMN05421665_0002 (A0A1R3W806), SAMN05421665_0403 (A0A1R3WGQ0)
  precorrin-2 + NAD(+) = sirohydrochlorin + NADH + 2 H(+) [RHEA:15613]

Not placed at a step:
Other members. Genes: SAMN05421665_0547 (A0A1R3WHL8)
